Organism: Asparagus officinalis
Source: MapMan bin assignment (PLAZA 5.0)

Genes assigned to this bin (1):
- evm.TU.AsparagusV1_05.2958.V1.1

MapMan bin: Solute transport > channels > calcium-dependent anion channel (Ca-ClC)
Identifier: 24.3.14
Parent bin: Solute transport > channels
